# Flagellar assembly - Streptococcus vestibularis
KEGG pathway svb02040
Organism: Streptococcus vestibularis (Prokaryotes > Bacteria > Bacilli > Streptococcus)
Derived from the reference map by orthology, which does not show that the pathway is active here.
Class: Cellular Processes > Cell motility

[Genes]
yxeM (NCTC12167_00326): ABC-type amino acid transport/periplasmic component/domain protein [K02424]
tcyA (NCTC12167_01608): polar amino acid ABC uptake transporter substrate binding protein [K02424]
dnaG_1 (NCTC12167_01422): DNA primase [K03086]
